Anaplerotic Reactions in Kitasatospora aureofaciens DM 1
Subsystem of EMBL GEMs Kitasatospora aureofaciens DM 1, a genome-scale metabolic model of Kitasatospora aureofaciens DM 1. It holds 7 reactions and 7 genes.
The model file names no subsystems; reactions are grouped by the subsystem or pathway that their identifiers have in BiGG, VMH, KEGG or MetaCyc, so a group may be only a fragment of its pathway.

reaction | equation | compartment | EC | gene rule | PMID
Malate synthase | Acetyl-CoA + Glyoxylate + H2O → Coenzyme A + H+ + L-Malate | cytosol | 2.3.3.9 | aceB [WP_030282990_1] | -
Malic enzyme (NAD) | L-Malate + Nicotinamide adenine dinucleotide → CO2 + Nicotinamide adenine dinucleotide - reduced + Pyruvate | cytosol | 1.1.1.39 | IE236_RS15810 [WP_030282160_1] | -
Malic enzyme (NADP) | L-Malate + Nicotinamide adenine dinucleotide phosphate → CO2 + Nicotinamide adenine dinucleotide phosphate - reduced + Pyruvate | cytosol | 1.1.1.40 | IE236_RS15810 [WP_030282160_1] or IE236_RS29095 [WP_037829531_1] | -
Inorganic diphosphatase | H2O + Diphosphate → H+ + 2 Phosphate | cytosol | 3.6.1.1 | IE236_RS18495 [WP_030059594_1] or IE236_RS21650 [WP_030284339_1] | -
Inorganic triphosphatase | H2O + Inorganic triphosphate → H+ + Phosphate + Diphosphate | cytosol | 3.6.1.25 | IE236_RS21650 [WP_030284339_1] | -
Phosphoenolpyruvate carboxylase | CO2 + H2O + Phosphoenolpyruvate → H+ + Oxaloacetate + Phosphate | cytosol | 4.1.1.31 | WP_043387873.1 | -
Phosphoenolpyruvate carboxykinase | ATP + Oxaloacetate → ADP + CO2 + Phosphoenolpyruvate | cytosol | 4.1.1.49 | IE236_RS14820 [WP_030286627_1] | -

Genes: aceB, IE236_RS15810, IE236_RS29095, IE236_RS18495, IE236_RS21650, WP_043387873.1, IE236_RS14820